Organism: Dioscorea rotundata
Source: DrotundataCyc enzyme list, placed on PMN pathways by enzyme name (computationally predicted pathway/genome database)

Steps:
1. 3 H+ + (E)-4-coumaroyl-CoA + 3 malonyl-CoA => naringenin chalcone + 3 CO2 + 4 coenzyme A (EC 2.3.1.74)
   enzyme: naringenin-chalcone synthase, encoded by DRNTG_32527, DRNTG_12274, DRNTG_07711, DRNTG_07712, DRNTG_07713, DRNTG_07929, DRNTG_07930, DRNTG_07931, DRNTG_07932, DRNTG_07933, DRNTG_07934, DRNTG_07935, DRNTG_07936, DRNTG_07938, DRNTG_07939, DRNTG_07940, DRNTG_07941, DRNTG_07943, DRNTG_07944, DRNTG_07950, DRNTG_07951, DRNTG_07952, DRNTG_07953, DRNTG_07954, DRNTG_07958, DRNTG_07959
2. naringenin chalcone => (2S)-naringenin (EC 5.5.1.6)
   enzyme: Chalcone isomerase, encoded by DRNTG_23052, DRNTG_23933, DRNTG_16067, DRNTG_29728, DRNTG_22481
3. (2S)-naringenin + dioxygen + NADPH => (2S)-eriodictyol + NADP+ + H2O (EC 1.14.14.82)
   enzyme: flavonoid 3'-monooxygenase, encoded by DRNTG_10389, DRNTG_23385, DRNTG_20185, DRNTG_25495, DRNTG_25496, DRNTG_25497, DRNTG_25499, DRNTG_20752, DRNTG_25948, DRNTG_25949, DRNTG_25950, DRNTG_25951, DRNTG_21021, DRNTG_21979, DRNTG_22293, DRNTG_06391
4. (2S)-eriodictyol + dioxygen + 2-oxoglutarate => (+)-taxifolin + CO2 + succinate (EC 1.14.11.9)
   no enzyme is linked to this step in the database
5. (+)-taxifolin + 2-oxoglutarate + dioxygen => quercetin + succinate + CO2 + H2O (EC 1.14.20.6)
   enzyme: Flavonol synthase, encoded by DRNTG_10052, DRNTG_33934, DRNTG_33937, DRNTG_19439, DRNTG_19441, DRNTG_19447, DRNTG_20807, DRNTG_26071, DRNTG_05723
6. H+ + (2S)-eriodictyol + NADPH + dioxygen => (2S)-dihydrotricetin + NADP+ + H2O (EC 1.14.13.88)
   no enzyme is linked to this step in the database
   follows step 3
7. (2S)-eriodictyol + 2-oxoglutarate + dioxygen => luteolin + succinate + CO2 + H2O (EC 1.14.11.22)
   enzyme: flavone synthase, encoded by DRNTG_04065
   follows step 3
8. (2S)-naringenin + 2-oxoglutarate + dioxygen => (+)-dihydrokaempferol + succinate + CO2 (EC 1.14.11.9)
   no enzyme is linked to this step in the database
   follows step 2
9. (+)-dihydrokaempferol + 2-oxoglutarate + dioxygen => kaempferol + succinate + CO2 + H2O + H+ (EC 1.14.11.23)
   enzyme: Flavonol synthase, encoded by DRNTG_10052, DRNTG_33934, DRNTG_33937, DRNTG_19439, DRNTG_19441, DRNTG_19447, DRNTG_20807, DRNTG_26071, DRNTG_05723
10. (2S)-naringenin + 2-oxoglutarate + dioxygen => apigenin + succinate + CO2 + H2O + H+ (EC 1.14.11.22)
   enzyme: flavone synthase, encoded by DRNTG_04065
   follows step 2

Genes (57): DRNTG_32527, DRNTG_12274, DRNTG_07711, DRNTG_07712, DRNTG_07713, DRNTG_07929, DRNTG_07930, DRNTG_07931, DRNTG_07932, DRNTG_07933, DRNTG_07934, DRNTG_07935, DRNTG_07936, DRNTG_07938, DRNTG_07939, DRNTG_07940, DRNTG_07941, DRNTG_07943, DRNTG_07944, DRNTG_07950, DRNTG_07951, DRNTG_07952, DRNTG_07953, DRNTG_07954, DRNTG_07958, DRNTG_07959, DRNTG_23052, DRNTG_23933, DRNTG_16067, DRNTG_29728, DRNTG_22481, DRNTG_10389, DRNTG_23385, DRNTG_20185, DRNTG_25495, DRNTG_25496, DRNTG_25497, DRNTG_25499, DRNTG_20752, DRNTG_25948, DRNTG_25949, DRNTG_25950, DRNTG_25951, DRNTG_21021, DRNTG_21979, DRNTG_22293, DRNTG_06391, DRNTG_10052, DRNTG_33934, DRNTG_33937, DRNTG_19439, DRNTG_19441, DRNTG_19447, DRNTG_20807, DRNTG_26071, DRNTG_05723, DRNTG_04065

This is the pathway flavonoid biosynthesis (in equisetum)

Identifier: PWY-6787
Pathway class: Flavonoid Biosynthesis
Evidence in the reference record: computational

Summary (from the reference record of this pathway):
Flavonoids are secondary metabolites formed from phenylpropanoid and fatty acid derivatives and have important functions, acting as UV-B protectors [PMID 11724379], attractors of pollinators and seed dispersers, insect feeding attractors, anti-feedants, signal molecules in legume-rhizobium bacteria interactions [PMID 3738520], and fungicides. Flavonoids have also received a lot of attention due to their effect of human health. In some plant species, flavonoids are required for fertility, but this is not the case in Arabidopsis [PMID 8672888]. Biosynthesis is thought to occur in the cytoplasm through enzymes that are associated with the endoplasmatic reticulum membranes [PMID 3321063] where the enzymes form a large, macromolecular complex [PMID 10536025]. The structure of the major flavonoids in Arabidopsis have recently been described [PMID 10514319]. Under greenhouse conditions, only kaempferol glycosides accumulate in Arabidopsis. With higher UV exposure, quercetin metabolites can be detected as well [PMID 10514319]. Most flavonoids accumulate in the vacuole, the cuticular wax and in the cell wall [PMID 10975502]. Flavonoids are secondary metabolites formed from phenylpropanoid and fatty acid derivatives and have important functions, acting as UV-B protectors [PMID 11724379], attractors of pollinators and seed dispersers, insect feeding attractors, anti-feedants, signal molecules in legume-rhizobium bacteria interactions [PMID 3738520], and fungicides. Flavonoids have also received a lot of attention due to their effect of human health. In some plant species, flavonoids are required for fertility, but this is not the case in Arabidopsis [PMID 8672888]. Biosynthesis is thought to occur in the cytoplasm through enzymes that are associated with the endoplasmic reticulum membranes [PMID 3321063] where the enzymes form a large, macromolecular complex [PMID 10536025]. The structure of the major flavonoids in Arabidopsis have recently been described [PMID 10514319]. Under greenhouse conditions, only kaempferol glycosides accumulate in Arabidopsis. With higher UV exposure, quercetin metabolites can be detected as well [PMID 10514319]. Most flavonoids accumulate in the vacuole, the cuticular wax and in the cell wall [PMID 10975502]. Flavonoids constitute a relatively diverse family of aromatic molecules that are derived from Phenylalanine and malonyl-coenzyme A (CoA; via the fatty acidic pathway). [PMID 11402179] There are six major subgroups found in most higher plants: the chalcones, flavones, flavonols, flavandiols, anthocyanins, and condensed tannins (proanthocyanidins); a seventh group, the aurones, are not ubiquitos. Isoflavonoids are found mostly in legumes but also in a small number of non-legume plants and another specialized form of flavonoids, the phlobaphenes (monomers: 3-deoxyanthocyanins), have been detected in only a few species so far. Stilbenes, closely related to flavonoids, are synthesized by yet another group of unrelated species. About this pathway Equisetum arvense L (horsetail) grows in moist areas of temperate regions. The shoot has high levels of silicate and has been traditionally used as a cleansing agent. It is also used for a wide range of medicinal uses as it has a number of secondary metabolites that are bioactive agents[PMID 21301385]. The infertile shoots posses high levels of flavonoids, caffeic esters and complex glucosides. The fertile portion or the sporophyte lacks flavonoids. The equisetum flavonoids were shown to have antioxidant, germination-inhibitory and hepatoprotective effects [PMID 20170379], [PMID 20011829]. The protoflavones; protoapigenin and protogenkwaninare are promising anticarcinogenic agents. This pathway shows the flavonoid biosynthesis in infertile shoots of horsetail. 2-oxoglutarate-dependent dioxygenases convert flavonones, like NAR or eriodictyol, to flavones, dihydroflavonols and flavonols. The expression of flavone synthase I was demonstrated for the first time to occur in a plant taxon outside of Apiaceae [PMID 21353683].
